AGORA2 Eggerthella lenta 11C: Phenylpropanoid biosynthesis
Organism: Eggerthella lenta 11C
4 reactions and 2 genes.

- Coniferaldehyde + Water + Nicotinamide adenine dinucleotide phosphate ⇌ Ferulate + 2 proton + Nicotinamide adenine dinucleotide phosphate - reduced in the cytosol. Coniferyl aldehyde:NADP oxidoreductase, encoded by Eggerthella_lenta_11C.CDS.1300 or Eggerthella_lenta_11C.CDS.1300_CDS.
- Coniferaldehyde + Water + Nicotinamide adenine dinucleotide ⇌ Ferulate + 2 proton + Nicotinamide adenine dinucleotide - reduced in the cytosol. Coniferyl aldehyde:NAD oxidoreductase, encoded by Eggerthella_lenta_11C.CDS.1300_CDS or Eggerthella_lenta_11C.CDS.1300.
- Water + Nicotinamide adenine dinucleotide phosphate + Sinapaldehyde ⇌ 2 proton + Nicotinamide adenine dinucleotide phosphate - reduced + Sinapate in the cytosol. sinapoyl aldehyde:NADP oxidoreductase, encoded by Eggerthella_lenta_11C.CDS.1300_CDS or Eggerthella_lenta_11C.CDS.1300.
- Water + Nicotinamide adenine dinucleotide + Sinapaldehyde ⇌ 2 proton + Nicotinamide adenine dinucleotide - reduced + Sinapate in the cytosol. sinapoyl aldehyde:NAD oxidoreductase, encoded by Eggerthella_lenta_11C.CDS.1300 or Eggerthella_lenta_11C.CDS.1300_CDS.

Genes: Eggerthella_lenta_11C.CDS.1300, Eggerthella_lenta_11C.CDS.1300_CDS